# RNA biosynthesis > RNA polymerase I-dependent transcription

Organism: Anthoceros agrestis
Source: MapMan bin assignment (PLAZA 5.0)

RNA biosynthesis > RNA polymerase I-dependent transcription > basal transcription factor (TFIa/RRN3) (1):
AagrBONN_evm.TU.Sc2ySwM_368.2744

RNA biosynthesis > RNA polymerase I-dependent transcription > transcription initiation factor (BRP1) (1):
AagrBONN_evm.TU.Sc2ySwM_228.123

RNA biosynthesis > RNA polymerase I-dependent transcription > transcription initiation factor (CCG/MEE12) (4):
AagrBONN_evm.TU.Sc2ySwM_117.2968, AagrBONN_evm.TU.Sc2ySwM_362.1334, AagrBONN_evm.TU.Sc2ySwM_362.1335, AagrBONN_evm.TU.Sc2ySwM_369.75

RNA biosynthesis > RNA polymerase I-dependent transcription > CCG-interacting transcriptional regulator (CBP) (1):
- AagrBONN_evm.TU.Sc2ySwM_117.2125

RNA biosynthesis > RNA polymerase I-dependent transcription > TFIf basal transcription factor heterodimer (1):
AagrBONN_evm.TU.Sc2ySwM_368.2707

RNA biosynthesis > RNA polymerase I-dependent transcription > transcription termination factor (TTF1) (1):
- AagrBONN_evm.TU.Sc2ySwM_344.2899

Identifier: 15.2
Parent bin: RNA biosynthesis
Child terms with annotated genes: RNA biosynthesis > RNA polymerase I-dependent transcription > basal transcription factor (TFIa/RRN3) (1); RNA biosynthesis > RNA polymerase I-dependent transcription > transcription initiation factor (BRP1) (1); RNA biosynthesis > RNA polymerase I-dependent transcription > transcription initiation factor (CCG/MEE12) (4); RNA biosynthesis > RNA polymerase I-dependent transcription > CCG-interacting transcriptional regulator (CBP) (1); RNA biosynthesis > RNA polymerase I-dependent transcription > TFIf basal transcription factor heterodimer (1); RNA biosynthesis > RNA polymerase I-dependent transcription > transcription termination factor (TTF1) (1)
